choline biosynthesis III

Organism: Zea mays Tzi8
Source: MaizeGDB_E2P2_Tzi8 E2P2 pathway table (computationally predicted pathway/genome database)

Reaction steps:
1. H+ + phosphocholine + CTP => CDP-choline + diphosphate (EC 2.7.7.15; 2.7.7.15-RXN)
   enzyme: choline-phosphate cytidylyltransferase, encoded by Zm00042ab001870, Zm00042ab025300, Zm00042ab041680, Zm00042ab085690, Zm00042ab178060, Zm00042ab233880, Zm00042ab243120, Zm00042ab379680, Zm00042ab398860, Zm00042ab435680
2. a 1,2-diacyl-sn-glycerol + CDP-choline => a phosphatidylcholine + CMP + H+ (EC 2.7.8.2; RXN-5781)
   enzyme: diacylglycerol cholinephosphotransferase, encoded by Zm00042ab239860, Zm00042ab289390, Zm00042ab291590, Zm00042ab404350
3. a phosphatidylcholine + H2O => a phosphatidate + choline + H+ (EC 3.1.4.4; PHOSCHOL-RXN)
   enzyme: phospholipase D, encoded by Zm00042ab001550, Zm00042ab019250, Zm00042ab021740, Zm00042ab099580, Zm00042ab102030, Zm00042ab106690, Zm00042ab106720, Zm00042ab125710, Zm00042ab165080, Zm00042ab186720, Zm00042ab186730, Zm00042ab192470, Zm00042ab239900, Zm00042ab241040, Zm00042ab241820, Zm00042ab246330, Zm00042ab287840, Zm00042ab296160, Zm00042ab299060, Zm00042ab318010, Zm00042ab346730, Zm00042ab352050, Zm00042ab354520, Zm00042ab355230, Zm00042ab404110, Zm00042ab410150

Genes (40): Zm00042ab001870, Zm00042ab025300, Zm00042ab041680, Zm00042ab085690, Zm00042ab178060, Zm00042ab233880, Zm00042ab243120, Zm00042ab379680, Zm00042ab398860, Zm00042ab435680, Zm00042ab239860, Zm00042ab289390, Zm00042ab291590, Zm00042ab404350, Zm00042ab001550, Zm00042ab019250, Zm00042ab021740, Zm00042ab099580, Zm00042ab102030, Zm00042ab106690, Zm00042ab106720, Zm00042ab125710, Zm00042ab165080, Zm00042ab186720, Zm00042ab186730, Zm00042ab192470, Zm00042ab239900, Zm00042ab241040, Zm00042ab241820, Zm00042ab246330, Zm00042ab287840, Zm00042ab296160, Zm00042ab299060, Zm00042ab318010, Zm00042ab346730, Zm00042ab352050, Zm00042ab354520, Zm00042ab355230, Zm00042ab404110, Zm00042ab410150

Identifier: PWY-3561
Pathway class: Choline Biosynthesis
Evidence in the reference record: computational

Summary (from the reference record of this pathway):
General information: Choline is a fundamental metabolite in plants because of its contribution to the synthesis of the membrane phospholipid phosphatidylcholine, which accounts for 40 to 60% of lipids in non-plastid plant membranes [PMID 12215503]. Choline is also a precursor for the formation of glycine betaine (glycine betaine biosynthesis III (plants)) in certain plants such as spinach, where this osmoprotectant is accumulated and confers also tolerance to salinity, drought, and other environmental stresses. In addition choline has been recognized as an essential nutrient for humans [PMID 11481443]. The choline biosynthetic pathway enables plants to decouple choline synthesis from lipid metabolism (Kennedy pathway - diacylglycerol and triacylglycerol biosynthesis) and provides them with the metabolic flexibility to adapt to environmental conditions where large and variable amounts of choline are beneficial for survival [PMID 11461929]. Pathway information: The first step in choline biosynthesis is the direct decarboxylation of serine to ethanolamine [PMID 11461929], which is catalyzed by a serine decarboxylase unique to plants [PMID 14634155]. Ethanolamine is widely recognized as the entrance compound to choline biosynthesis. The pathway variant displayed (nucleotide pathway) represents the biosynthetic route as found in diverse plant families. The synthesis of choline from ethanolamine may take place at three parallel pathways, where three consecutive N-methylation steps are carried out either on free-bases, phospho-bases [PMID 10799484], phosphatidyl-bases [PMID 11481443] or a mixture of the latter. The synthesis of intermediates on both the phospho-base and phosphatidyl-base level includes the nucleotide pathway via CDP-phosphoaminoalcohol and the methylation pathway. However, it has been pointed out that the synthesis of phosphatidylethanolamine and phosphatidylcholine is characterized by a high degree of interaction and furcation on the various levels of arising intermediates. Consequently, it has been assumed that the reactions embedded in the nucleotide and methylation pathways may be two characteristics of one overall phosphoaminoalcohol pathway for the formation of phosphatidylcholine in plants. The release of choline from the different pathway levels is also species-specific. Phosphocholine can either be directly dephosphorylated to release choline as observed in spinach [PMID 12232019] or incorporated into phosphatidylcholine with the subsequent release of choline, as in tobacco [PMID 10806254]. The latter reaction has been shown to be specifically catalyzed by phospholipase D (phospholipases) in castor bean [PMID 8051126]. Although a well-defined physiological role of phospholipase D (PLD) still await further research, progress has been made to assign some members of the heterogeneous family of PLD's to distinct cellular functions. The remaining enzymes involved in this pathway, phosphoaminoalcohol cytidylyltransferase and CDP-aminoalcohol phosphotransferase, cover a broader spectrum of substrates. This may be beneficial to process the heterogeneous mixture of possible substrates but it also indicates that the pathway flux is probably controlled more upstream.
